Organism: Utricularia gibba
Source: MapMan bin assignment (PLAZA 5.0)

Genes assigned to this bin (2):
- unitig_27.g25116
- unitig_60.g25549

MapMan bin: Protein biosynthesis > aminoacyl-tRNA synthetase activities > proline-tRNA ligase
Identifier: 17.2.17
Parent bin: Protein biosynthesis > aminoacyl-tRNA synthetase activities
